Organism: [Pantoea] beijingensis. Proteins placed by automatic annotation (unreviewed entries).

Sub-pathway: L-glutamate and succinate from L-arginine
Step 1 of 5: arginine N-succinyltransferase (EC 2.3.1.109). Genes: astA (ED28_00385, A0A443IHH2)
  succinyl-CoA + L-arginine = N(2)-succinyl-L-arginine + CoA + H(+) [RHEA:15185]
Step 2 of 5: N-succinylarginine dihydrolase (EC 3.5.3.23). Genes: astB (ED28_00395, A0A443IHA3)
  N(2)-succinyl-L-arginine + 2 H2O + 2 H(+) = N(2)-succinyl-L-ornithine + 2 NH4(+) + CO2 [RHEA:19533]
Step 4 of 5: succinylglutamate-semialdehyde dehydrogenase (EC 1.2.1.71). Genes: astD (ED28_00390, A0A443IHD6)
  N-succinyl-L-glutamate 5-semialdehyde + NAD(+) + H2O = N-succinyl-L-glutamate + NADH + 2 H(+) [RHEA:10812]
Step 5 of 5: succinylglutamate desuccinylase (EC 3.5.1.96). Genes: astE (ED28_00400, A0A443IHG8)
  N-succinyl-L-glutamate + H2O = L-glutamate + succinate [RHEA:15169]

Pathway: L-arginine degradation via AST pathway (amino-acid degradation) in [Pantoea] beijingensis.
